GDP-alpha-D-mannose biosynthesis in Chromatium okenii

Class: Nucleotide-sugar biosynthesis. Proteins placed by automatic annotation (unreviewed entries).

Sub-pathway: GDP-alpha-D-mannose from alpha-D-mannose 1-phosphate (GTP route)
Step 1 of 1: mannose-1-phosphate guanylyltransferase (EC 2.7.7.13). Genes: CXB77_02045 (A0A2S7XV37)
  alpha-D-mannose 1-phosphate + GTP + H(+) = GDP-alpha-D-mannose + diphosphate [RHEA:15229]
